Pathway: Ubiquinone and other terpenoid-quinone biosynthesis - Zymobacter palmae
KEGG pathway zpl00130
Organism: Zymobacter palmae (Prokaryotes > Bacteria > other Gammaproteobacteria > Zymobacter)
Projected from a reference pathway through KEGG orthologs, so not all of it need apply to this organism.
Class: Metabolism > Metabolism of cofactors and vitamins

Ubiquinone biosynthesis, O2-independent, prokaryotes, chorismate (+ polyprenyl-PP) => ubiquinol (module M00989, complete in this genome):
1) Chorismate <=> 4-Hydroxybenzoate. 4-Hydroxybenzoate + Pyruvate <=> Chorismate (R01302, EC 4.1.3.40). Catalysed by chorismate lyase: ZBT109_1740.
2) 4-Hydroxybenzoate + all-trans-Polyprenyl diphosphate => 4-Hydroxy-3-polyprenylbenzoate. all-trans-Polyprenyl diphosphate + 4-Hydroxybenzoate <=> 4-Hydroxy-3-polyprenylbenzoate + Diphosphate (R05000, EC 2.5.1.39). Catalysed by 4-hydroxybenzoate polyprenyltransferase: ZBT109_0082.
3) 4-Hydroxy-3-polyprenylbenzoate => 2-Polyprenylphenol. 2-Polyprenylphenol + CO2 <=> 4-Hydroxy-3-polyprenylbenzoate (R04985, EC 4.1.1.98). Catalysed by 4-hydroxy-3-polyprenylbenzoate decarboxylase: ZBT109_0752; flavin prenyltransferase: ZBT109_1014.
4) 2-Polyprenylphenol => 2-Polyprenyl-6-hydroxyphenol. 2-Polyprenylphenol + Prephenate + Acceptor <=> 2-Polyprenyl-6-hydroxyphenol + Phenylpyruvate + CO2 + Reduced acceptor (R13439, EC 1.97.1.15). Catalysed by 2-(all-trans-polyprenyl)phenol 6-hydroxylase (prephenate) UbiU: ZBT109_2520; 2-(all-trans-polyprenyl)phenol 6-hydroxylase (prephenate) UbiV: ZBT109_2519.
5) 2-Polyprenyl-6-hydroxyphenol => 2-Polyprenyl-6-methoxyphenol. 2-Polyprenyl-6-hydroxyphenol + S-Adenosyl-L-methionine <=> 2-Polyprenyl-6-methoxyphenol + S-Adenosyl-L-homocysteine (R08769, EC 2.1.1.222). Catalysed by 2-polyprenyl-6-hydroxyphenyl methylase / 3-demethylubiquinone-9 3-methyltransferase: ZBT109_1446.
6) 2-Polyprenyl-6-methoxyphenol => 2-Methoxy-6-all-trans-polyprenyl-1,4-benzoquinol. 2-Polyprenyl-6-methoxyphenol + Prephenate + Acceptor <=> 2-Methoxy-6-all-trans-polyprenyl-1,4-benzoquinol + Phenylpyruvate + CO2 + Reduced acceptor (R13440, EC 1.97.1.15). Catalysed by 2-(all-trans-polyprenyl)phenol 6-hydroxylase (prephenate) UbiU: ZBT109_2520; 2-(all-trans-polyprenyl)phenol 6-hydroxylase (prephenate) UbiV: ZBT109_2519.
7) 2-Methoxy-6-all-trans-polyprenyl-1,4-benzoquinol => 5-Methoxy-2-methyl-3-(all-trans-polyprenyl)benzene-1,4-diol. S-Adenosyl-L-methionine + 2-Methoxy-6-all-trans-polyprenyl-1,4-benzoquinol <=> S-Adenosyl-L-homocysteine + 5-Methoxy-2-methyl-3-(all-trans-polyprenyl)benzene-1,4-diol (R09737, EC 2.1.1.201). Catalysed by demethylmenaquinone methyltransferase / 2-methoxy-6-polyprenyl-1,4-benzoquinol methylase: ZBT109_0768.
8) 5-Methoxy-2-methyl-3-(all-trans-polyprenyl)benzene-1,4-diol => 3-Demethylubiquinol. 5-Methoxy-2-methyl-3-(all-trans-polyprenyl)benzene-1,4-diol + Prephenate + Acceptor <=> 3-Demethylubiquinol + Phenylpyruvate + CO2 + Reduced acceptor (R13441, EC 1.97.1.15). Catalysed by 2-(all-trans-polyprenyl)phenol 6-hydroxylase (prephenate) UbiU: ZBT109_2520; 2-(all-trans-polyprenyl)phenol 6-hydroxylase (prephenate) UbiV: ZBT109_2519.
9) 3-Demethylubiquinol => Ubiquinol. S-Adenosyl-L-methionine + 3-Demethylubiquinol <=> S-Adenosyl-L-homocysteine + Ubiquinol (R12657, EC 2.1.1.64). Catalysed by 2-polyprenyl-6-hydroxyphenyl methylase / 3-demethylubiquinone-9 3-methyltransferase: ZBT109_1446.

Ubiquinone biosynthesis, prokaryotes, chorismate (+ polyprenyl-PP) => ubiquinol (module M00117, partly present):
1) Chorismate <=> 4-Hydroxybenzoate. Reaction R01302 (ZBT109_1740), as in step 1 of module M00989.
2) 4-Hydroxybenzoate + all-trans-Polyprenyl diphosphate => 4-Hydroxy-3-polyprenylbenzoate. Reaction R05000 (ZBT109_0082), as in step 2 of module M00989.
3) 4-Hydroxy-3-polyprenylbenzoate => 2-Polyprenylphenol. Reaction R04985 (ZBT109_0752, ZBT109_1014), as in step 3 of module M00989.
4) 2-Polyprenylphenol => 2-Polyprenyl-6-hydroxyphenol. 2-Polyprenylphenol + NADPH + H+ + Oxygen <=> 2-Polyprenyl-6-hydroxyphenol + NADP+ + H2O (R08768, EC 1.14.13.240). Catalysed by 2-polyprenylphenol 6-hydroxylase: ZBT109_0169.
5) 2-Polyprenyl-6-hydroxyphenol => 2-Polyprenyl-6-methoxyphenol. Reaction R08769 (ZBT109_1446), as in step 5 of module M00989.
6) 2-Polyprenyl-6-methoxyphenol => 2-Methoxy-6-all-trans-polyprenyl-1,4-benzoquinol. 2-Polyprenyl-6-methoxyphenol + Oxygen <=> 2-Methoxy-6-all-trans-polyprenyl-1,4-benzoquinol + H2O (R12658, EC 1.14.13.-). Catalysed by 2-octaprenyl-6-methoxyphenol hydroxylase: ZBT109_0168.
7) 2-Methoxy-6-all-trans-polyprenyl-1,4-benzoquinol => 5-Methoxy-2-methyl-3-(all-trans-polyprenyl)benzene-1,4-diol. Reaction R09737 (ZBT109_0768), as in step 7 of module M00989.
8) 5-Methoxy-2-methyl-3-(all-trans-polyprenyl)benzene-1,4-diol => 3-Demethylubiquinol. Reaction R12067. No gene is listed for this step.
9) 3-Demethylubiquinol => Ubiquinol. Reaction R12657 (ZBT109_1446), as in step 9 of module M00989.

Further reactions:
Chorismate <=> Isochorismate (R01717, EC 5.4.4.2). Catalysed by isochorismate synthase: ZBT109_1333.
Demethylmenaquinol => Menaquinol. Demethylmenaquinol + S-Adenosyl-L-methionine <=> Menaquinol + S-Adenosyl-L-homocysteine (R09736, EC 2.1.1.163). Catalysed by demethylmenaquinone methyltransferase / 2-methoxy-6-polyprenyl-1,4-benzoquinol methylase: ZBT109_0768.
Phylloquinone => Phylloquinol. Phylloquinone + NADH + H+ <=> Phylloquinol + NAD+ (R03816, EC 1.6.5.2). Catalysed by NAD(P)H dehydrogenase (quinone): ZBT109_2696; NAD(P)H dehydrogenase (quinone): ZBT109_2708.
Menaquinone => Menaquinol. Menaquinone + H+ + NADH <=> Menaquinol + NAD+ (R02964, EC 1.6.5.2). Catalysed by NAD(P)H dehydrogenase (quinone): ZBT109_2696; NAD(P)H dehydrogenase (quinone): ZBT109_2708.
2-Polyprenyl-6-methoxyphenol + Oxygen <=> 2-Polyprenyl-6-methoxy-1,4-benzoquinone + H2O (R08773, EC 1.14.13.-). Catalysed by 2-octaprenyl-6-methoxyphenol hydroxylase: ZBT109_0168.
2-Polyprenyl-6-methoxy-1,4-benzoquinone + S-Adenosyl-L-methionine <=> 2-Polyprenyl-3-methyl-6-methoxy-1,4-benzoquinone + S-Adenosyl-L-homocysteine (R08774). Catalysed by demethylmenaquinone methyltransferase / 2-methoxy-6-polyprenyl-1,4-benzoquinol methylase: ZBT109_0768.

Other genes on the map:
ZBT109_2511: putative lipid carrier protein [K24843]

Modules complete in this genome:
Ubiquinone biosynthesis, O2-independent, prokaryotes, chorismate (+ polyprenyl-PP) => ubiquinol (M00989)
